A KEGG organism pathway
Organism: Vescimonas fastidiosa (Prokaryotes > Bacteria > Clostridia > Vescimonas)
The steps and any description are KEGG's general ones. This genome's genes are matched to them by orthology.

Reactions:
  Ubiquinone + NADH + H+ => Ubiquinol + NAD+. Ubiquinone + NADH + H+ + 4 H+ <=> Ubiquinol + NAD+ + 4 H+ (R11945, EC 7.1.1.2). Catalysed by NADH-quinone oxidoreductase subunit F: MM35RIKEN_11550; NADH-quinone oxidoreductase subunit G: MM35RIKEN_11560, MM35RIKEN_13860.

Other genes on the map:
  MM35RIKEN_10750: hypothetical protein [K02111; EC 7.1.2.2, 7.2.2.1]
  atpD (MM35RIKEN_10730): ATP synthase subunit beta [K02112; EC 7.1.2.2, 7.2.2.1]
  MM35RIKEN_10740: ATP synthase subunit gamma [K02115]
  atpC (MM35RIKEN_10720): ATP synthase epsilon chain [K02114]
  atpB (MM35RIKEN_10790): ATP synthase subunit a [K02108]
  MM35RIKEN_10760: hypothetical protein [K02109]
  atpE (MM35RIKEN_10770): ATP synthase subunit c [K02110]
  atpA (MM35RIKEN_11480): V-type ATP synthase alpha chain [K02117; EC 7.1.2.2, 7.2.2.1]
  atpB (MM35RIKEN_11490): V-type ATP synthase beta chain [K02118]
  atpD (MM35RIKEN_11500): ATP synthase subunit [K02120]
  MM35RIKEN_11460: hypothetical protein [K02121]
  atpI (MM35RIKEN_11510): V-type ATP synthase subunit I [K02123]
  MM35RIKEN_11520: ATP synthase subunit K [K02124]
  MM35RIKEN_17850: inorganic pyrophosphatase [K15986; EC 3.6.1.1]

The pathway described above: Oxidative phosphorylation - Vescimonas fastidiosa
KEGG pathway vfa00190
Class: Metabolism > Energy metabolism
